MapMan bin: Nutrient uptake > metal homeostasis > copper
Species: Oryza sativa ssp. indica
Database: MapMan bin assignment (PLAZA 5.0)
Identifier: 25.4.3
Parent bin: Nutrient uptake > metal homeostasis
Child terms with annotated genes: Nutrient uptake > metal homeostasis > copper > regulation (3); Nutrient uptake > metal homeostasis > copper > uptake transport (8)

Nutrient uptake > metal homeostasis > copper > regulation (3):
- OsR498G0102710200.01
- OsR498G0306410800.01
- OsR498G0510818900.01

Nutrient uptake > metal homeostasis > copper > uptake transport (8):
OsR498G0815393700.01 OsR498G0102066700.01 OsR498G0408541500.01 OsR498G0816234700.01 OsR498G0203987400.01 OsR498G0917543500.01 OsR498G0510875900.01 OsR498G0102067100.01
